Organism: Leptospira bandrabouensis. Proteins placed by automatic annotation (unreviewed entries).

Sub-pathway: dimethylallyl diphosphate from (2E)-4-hydroxy-3-methylbutenyl diphosphate
Step 1 of 1: 4-hydroxy-3-methylbut-2-enyl diphosphate reductase (EC 1.17.7.4). Genes: ispH (EHR08_14940, A0A6H3NLB5)
  dimethylallyl diphosphate + 2 oxidized [2Fe-2S]-[ferredoxin] + H2O = (2E)-4-hydroxy-3-methylbut-2-enyl diphosphate + 2 reduced [2Fe-2S]-[ferredoxin] + 2 H(+) [RHEA:24825]
  isopentenyl diphosphate + 2 oxidized [2Fe-2S]-[ferredoxin] + H2O = (2E)-4-hydroxy-3-methylbut-2-enyl diphosphate + 2 reduced [2Fe-2S]-[ferredoxin] + 2 H(+) [RHEA:24488]

Pathway: dimethylallyl diphosphate biosynthesis (isoprenoid biosynthesis) in Leptospira bandrabouensis.
